Organism: Mus musculus (translated from human by orthology)

Regulation collected from pathway and interaction resources:
- Ctnnb1 (Catenin beta-1) induces transcription of [this gene product] [SIGNOR; PMID 26214578]
- Foxa1 (Hepatocyte nuclear factor 3-alpha) regulates transcription of [this gene product] [HOCOMOCO, PAZAR, ReMap, DoRothEA confidence B; PMID 21572391]
- Foxp3 (Forkhead box protein P3) regulates transcription of [this gene product] [HTRIdb; PMID 20554955]

Target: Aff3
Identifier: P51827
Protein name: AF4/FMR2 family member 3